Pathway: Terpenoid backbone biosynthesis - Rhodoferax saidenbachensis
KEGG pathway rsb00900
Organism: Rhodoferax saidenbachensis (Prokaryotes > Bacteria > Betaproteobacteria > Rhodoferax)
The steps and any description are KEGG's general ones. This genome's genes are matched to them by orthology.
Class: Metabolism > Metabolism of terpenoids and polyketides

Terpenoids, also known as isoprenoids, are a large class of natural products consisting of isoprene (C5) units. There are two biosynthetic pathways, the mevalonate pathway and the non-mevalonate pathway or the MEP/DOXP pathway, for the terpenoid building blocks: isopentenyl diphosphate (IPP) and dimethylallyl diphosphate (DMAPP). The action of prenyltransferases then generates higher-order building blocks: geranyl diphosphate (GPP), farsenyl diphosphate (FPP), and geranylgeranyl diphosphate (GGPP), which are the precursors of monoterpenoids (C10), sesquiterpenoids (C15), and diterpenoids (C20), respectively. Condensation of these building blocks gives rise to the precursors of sterols (C30) and carotenoids (C40). The MEP/DOXP pathway is absent in higher animals and fungi, but in green plants the MEP/DOXP and mevalonate pathways co-exist in separate cellular compartments. The MEP/DOXP pathway, operating in the plastids, is responsible for the formation of essential oil monoterpenes and linalyl acetate, some sesquiterpenes, diterpenes, and carotenoids and phytol. The mevalonate pathway, operating in the cytosol, gives rise to triterpenes, sterols, and most sesquiterpenes.

C5 isoprenoid biosynthesis, non-mevalonate pathway (module M00096, partly present)
Step 1: D-Glyceraldehyde 3-phosphate + Pyruvate <=> 1-Deoxy-D-xylulose 5-phosphate. Pyruvate + D-Glyceraldehyde 3-phosphate <=> 1-Deoxy-D-xylulose 5-phosphate + CO2 (R05636, EC 2.2.1.7). Catalysed by 1-deoxy-D-xylulose-5-phosphate synthase: RS694_06610.
Step 2: 1-Deoxy-D-xylulose 5-phosphate => 2-C-Methyl-D-erythritol 4-phosphate. 2-C-Methyl-D-erythritol 4-phosphate + NADP+ <=> 1-Deoxy-D-xylulose 5-phosphate + NADPH + H+ (R05688, EC 1.1.1.267). Catalysed by 1-deoxy-D-xylulose-5-phosphate reductoisomerase: RS694_07155.
Step 3: 2-C-Methyl-D-erythritol 4-phosphate => 4-(Cytidine 5'-diphospho)-2-C-methyl-D-erythritol. 2-C-Methyl-D-erythritol 4-phosphate + CTP <=> 4-(Cytidine 5'-diphospho)-2-C-methyl-D-erythritol + Diphosphate (R05633, EC 2.7.7.60). Catalysed by 2-C-methyl-D-erythritol 4-phosphate cytidylyltransferase: RS694_09380.
Step 4: 4-(Cytidine 5'-diphospho)-2-C-methyl-D-erythritol => 2-Phospho-4-(cytidine 5'-diphospho)-2-C-methyl-D-erythritol. 4-(Cytidine 5'-diphospho)-2-C-methyl-D-erythritol + ATP <=> 2-Phospho-4-(cytidine 5'-diphospho)-2-C-methyl-D-erythritol + ADP (R05634, EC 2.7.1.148). Catalysed by 4-diphosphocytidyl-2-C-methyl-D-erythritol kinase: RS694_04310.
Step 5: 2-Phospho-4-(cytidine 5'-diphospho)-2-C-methyl-D-erythritol => 2-C-Methyl-D-erythritol 2,4-cyclodiphosphate. 2-Phospho-4-(cytidine 5'-diphospho)-2-C-methyl-D-erythritol <=> 2-C-Methyl-D-erythritol 2,4-cyclodiphosphate + CMP (R05637, EC 4.6.1.12). Catalysed by 2-C-methyl-D-erythritol 2,4-cyclodiphosphate synthase: RS694_09420.
Step 6: 2-C-Methyl-D-erythritol 2,4-cyclodiphosphate => 1-Hydroxy-2-methyl-2-butenyl 4-diphosphate. 2-C-Methyl-D-erythritol 2,4-cyclodiphosphate + 2 Reduced ferredoxin <=> 1-Hydroxy-2-methyl-2-butenyl 4-diphosphate + H2O + 2 Oxidized ferredoxin (R08689, EC 1.17.7.1). Catalysed by (E)-4-hydroxy-3-methylbut-2-enyl-diphosphate synthase: RS694_11350. Alternatively: 1-Hydroxy-2-methyl-2-butenyl 4-diphosphate + H2O + Oxidized flavodoxin <=> 2-C-Methyl-D-erythritol 2,4-cyclodiphosphate + Reduced flavodoxin (R10859, EC 1.17.7.3). Catalysed by (E)-4-hydroxy-3-methylbut-2-enyl-diphosphate synthase: RS694_11350.
Step 7: 1-Hydroxy-2-methyl-2-butenyl 4-diphosphate => Isopentenyl diphosphate. 1-Hydroxy-2-methyl-2-butenyl 4-diphosphate + 2 Reduced ferredoxin + 2 H+ <=> Isopentenyl diphosphate + 2 Oxidized ferredoxin + H2O (R05884, EC 1.17.7.4). Catalysed by 4-hydroxy-3-methylbut-2-en-1-yl diphosphate reductase: RS694_15540.
Step 8: Isopentenyl diphosphate <=> Dimethylallyl diphosphate. Reaction R01123. No gene is listed for this step.

C10-C20 isoprenoid biosynthesis, bacteria (module M00364, partly present)
Step 1: Dimethylallyl diphosphate + Isopentenyl diphosphate => Geranyl diphosphate. Dimethylallyl diphosphate + Isopentenyl diphosphate <=> Diphosphate + Geranyl diphosphate (R01658, EC 2.5.1.1). Catalysed by farnesyl diphosphate synthase: RS694_06605.
Step 2: Geranyl diphosphate + Isopentenyl diphosphate => trans,trans-Farnesyl diphosphate. Geranyl diphosphate + Isopentenyl diphosphate <=> Diphosphate + trans,trans-Farnesyl diphosphate (R02003, EC 2.5.1.10). Catalysed by farnesyl diphosphate synthase: RS694_06605.
Step 3: trans,trans-Farnesyl diphosphate + Isopentenyl diphosphate => Geranylgeranyl diphosphate. Reaction R02061. No gene is listed for this step.

Further reactions
  Acetyl-CoA <=> Acetoacetyl-CoA. 2 Acetyl-CoA <=> CoA + Acetoacetyl-CoA (R00238, EC 2.3.1.9). Catalysed by acetyl-CoA C-acetyltransferase: RS694_03270, RS694_06035, RS694_09110, RS694_09750, RS694_09845, RS694_11100.
  1-Hydroxy-2-methyl-2-butenyl 4-diphosphate => Dimethylallyl diphosphate. Dimethylallyl diphosphate + 2 Oxidized ferredoxin + H2O <=> 1-Hydroxy-2-methyl-2-butenyl 4-diphosphate + 2 Reduced ferredoxin + 2 H+ (R08210, EC 1.17.7.4). Catalysed by 4-hydroxy-3-methylbut-2-en-1-yl diphosphate reductase: RS694_15540.
  trans,trans-Farnesyl diphosphate => di-trans,poly-cis-Undecaprenyl diphosphate. trans,trans-Farnesyl diphosphate + 8 Isopentenyl diphosphate <=> di-trans,poly-cis-Undecaprenyl diphosphate + 8 Diphosphate (R06447, EC 2.5.1.31). Catalysed by undecaprenyl diphosphate synthase: RS694_07145.
  trans,trans-Farnesyl diphosphate => all-trans-Octaprenyl diphosphate. trans,trans-Farnesyl diphosphate + 5 Isopentenyl diphosphate <=> all-trans-Octaprenyl diphosphate + 5 Diphosphate (R09248, EC 2.5.1.90). Catalysed by octaprenyl-diphosphate synthase: RS694_16030.
  S-Farnesyl protein => Protein C-terminal S-farnesyl-L-cysteine. S-Farnesyl protein + H2O <=> Protein C-terminal S-farnesyl-L-cysteine + Peptide (R09845, EC 3.4.24.84). Catalysed by STE24 endopeptidase: RS694_06475.

Compounds on the reference map, across all species
Pyruvate; Acetyl-CoA; D-Glyceraldehyde 3-phosphate; Isopentenyl diphosphate; Dimethylallyl diphosphate; Acetoacetyl-CoA; Geranyl diphosphate; Geranylgeranyl diphosphate; (S)-3-Hydroxy-3-methylglutaryl-CoA; (R)-Mevalonate; trans,trans-Farnesyl diphosphate; (R)-5-Phosphomevalonate; (2E,6E)-Farnesol; (R)-5-Diphosphomevalonate; all-trans-Hexaprenyl diphosphate; cis-1,4-Polyisoprene; 2-trans,6-trans-Farnesal; all-trans-Nonaprenyl diphosphate; all-trans-Octaprenyl diphosphate; all-trans-Heptaprenyl diphosphate; all-trans-Pentaprenyl diphosphate; Protein C-terminal S-farnesyl-L-cysteine; di-trans,poly-cis-Undecaprenyl diphosphate; Protein C-terminal S-farnesyl-L-cysteine methyl ester; Phytyl diphosphate; ditrans,polycis-Polyprenyl diphosphate; Polyprenol; 2-C-Methyl-D-erythritol 4-phosphate; 4-(Cytidine 5'-diphospho)-2-C-methyl-D-erythritol; 2-Phospho-4-(cytidine 5'-diphospho)-2-C-methyl-D-erythritol; 1-Deoxy-D-xylulose 5-phosphate; 2-C-Methyl-D-erythritol 2,4-cyclodiphosphate; 1-Hydroxy-2-methyl-2-butenyl 4-diphosphate; Isoprene; 2-cis,6-trans-Farnesyl diphosphate; all-trans-Decaprenyl diphosphate; trans,octacis-Decaprenyl diphosphate; Farnesylcysteine; 2-cis,6-cis-Farnesyl diphosphate; tritrans,heptacis-Undecaprenyl diphosphate; trans,polycis-Polyprenyl diphosphate; S-Farnesyl protein; trans,trans-Farnesyl phosphate; Isopentenyl phosphate; (R)-Mevalonate 3-phosphate; (R)-Mevalonate 3,5-bisphosphate; trans-Anhydromevalonate 5-phosphate

Related pathways
  Glycolysis / Gluconeogenesis; Ubiquinone and other terpenoid-quinone biosynthesis; Cysteine and methionine metabolism; Carotenoid biosynthesis
